Organism: Panacibacter ginsenosidivorans. Proteins placed by automatic annotation (unreviewed entries).

Sub-pathway: AMP from IMP
Step 1 of 2: adenylosuccinate synthase (EC 6.3.4.4). Genes: purA (FRZ67_15300, A0A5B8VAV0)
  IMP + L-aspartate + GTP = N(6)-(1,2-dicarboxyethyl)-AMP + GDP + phosphate + 2 H(+) [RHEA:15753]
Step 2 of 2: adenylosuccinate lyase (EC 4.3.2.2). Genes: purB (FRZ67_22470, A0A5B8VEH3)
  N(6)-(1,2-dicarboxyethyl)-AMP = fumarate + AMP [RHEA:16853]
  (2S)-2-[5-amino-1-(5-phospho-beta-D-ribosyl)imidazole-4-carboxamido]succinate = 5-amino-1-(5-phospho-beta-D-ribosyl)imidazole-4-carboxamide + fumarate [RHEA:23920]

Pathway: AMP biosynthesis via de novo pathway (purine metabolism) in Panacibacter ginsenosidivorans.
